Organism: Helicobacter pylori. Proteins placed by automatic annotation (unreviewed entries).

Other members. Genes: acpP (ACM37_01955, Q5EDC8)

Pathway: fatty acid biosynthesis (lipid metabolism) in Helicobacter pylori.
